Vesicle trafficking > exocytic trafficking > secretory vesicle trafficking > ECHIDNA-YIP trafficking complex > component ECHIDNA
Coffea canephora, MapMan bin assignment (PLAZA 5.0)

Identifier: 22.5.3.2.1
Parent bin: Vesicle trafficking > exocytic trafficking > secretory vesicle trafficking > ECHIDNA-YIP trafficking complex

Genes assigned to this bin (1):
- Cc02_g35110
